L-lysine biosynthesis via DAP pathway in Paramesorhizobium salinisoli

Class: Amino-acid biosynthesis. Proteins placed by automatic annotation (unreviewed entries).

Sub-pathway: (S)-tetrahydrodipicolinate from L-aspartate
Step 1 of 4: aspartate kinase (EC 2.7.2.4). Genes: DUT91_19040 (A0A368JZB5)
  L-aspartate + ATP = 4-phospho-L-aspartate + ADP [RHEA:23776]
Step 2 of 4: aspartate-semialdehyde dehydrogenase (EC 1.2.1.11). Genes: asd (DUT91_18930, A0A368K3A3)
  L-aspartate 4-semialdehyde + phosphate + NADP(+) = 4-phospho-L-aspartate + NADPH + H(+) [RHEA:24284]
Step 3 of 4: 4-hydroxy-tetrahydrodipicolinate synthase (EC 4.3.3.7). Genes: dapA (DUT91_13080, A0A368K4E3)
  L-aspartate 4-semialdehyde + pyruvate = (2S,4S)-4-hydroxy-2,3,4,5-tetrahydrodipicolinate + H2O + H(+) [RHEA:34171]
Step 4 of 4: 4-hydroxy-tetrahydrodipicolinate reductase (EC 1.17.1.8). Genes: dapB (DUT91_04940, A0A368K9P3)
  (S)-2,3,4,5-tetrahydrodipicolinate + NAD(+) + H2O = (2S,4S)-4-hydroxy-2,3,4,5-tetrahydrodipicolinate + NADH + H(+) [RHEA:35323]
  (S)-2,3,4,5-tetrahydrodipicolinate + NADP(+) + H2O = (2S,4S)-4-hydroxy-2,3,4,5-tetrahydrodipicolinate + NADPH + H(+) [RHEA:35331]

Sub-pathway: LL-2,6-diaminopimelate from (S)-tetrahydrodipicolinate (succinylase route)
Step 1 of 3: 2,3,4,5-tetrahydropyridine-2,6-dicarboxylate N-succinyltransferase (EC 2.3.1.117). Genes: dapD (DUT91_04835, A0A368K8P8)
  (S)-2,3,4,5-tetrahydrodipicolinate + succinyl-CoA + H2O = (S)-2-succinylamino-6-oxoheptanedioate + CoA [RHEA:17325]
Step 3 of 3: succinyl-diaminopimelate desuccinylase (EC 3.5.1.18). Genes: dapE (DUT91_04855, A0A368K5X9)
  N-succinyl-(2S,6S)-2,6-diaminopimelate + H2O = (2S,6S)-2,6-diaminopimelate + succinate [RHEA:22608]

Sub-pathway: DL-2,6-diaminopimelate from LL-2,6-diaminopimelate
Step 1 of 1: diaminopimelate epimerase (EC 5.1.1.7). Genes: dapF (DUT91_18450, A0A368K1V7)
  (2S,6S)-2,6-diaminopimelate = meso-2,6-diaminopimelate [RHEA:15393]

Sub-pathway: L-lysine from DL-2,6-diaminopimelate
Step 1 of 1: diaminopimelate decarboxylase (EC 4.1.1.20). Genes: lysA (DUT91_18785, A0A368JZV2)
  meso-2,6-diaminopimelate + H(+) = L-lysine + CO2 [RHEA:15101]
